AMP biosynthesis via salvage pathway in Reticulibacter mediterranei

Class: Purine metabolism. Proteins placed by automatic annotation (unreviewed entries).

Sub-pathway: AMP from ADP
Step 1 of 1: adenylate kinase (EC 2.7.4.3). Genes: adk_3 (KSF_041410, A0A8J3IKG6), adk_2 (KSF_031650, A0A8J3IKW2), adk_4 (KSF_100690, A0A8J3J1R4), adk_1 (KSF_023510, A0A8J3N176)
  AMP + ATP = 2 ADP [RHEA:12973]

Sub-pathway: AMP from adenine
Step 1 of 1: adenine phosphoribosyltransferase (EC 2.4.2.7). Genes: apt_2 (KSF_020840, A0A8J3ICY9), apt_1 (KSF_008340, A0A8J3IJJ2)
  AMP + diphosphate = 5-phospho-alpha-D-ribose 1-diphosphate + adenine [RHEA:16609]
